Organism: Manihot esculenta
Source: MapMan bin assignment (MapMan store resource 540)

Genes assigned to this bin (3):
- LOC110607040 (probable isoaspartyl peptidase/L-asparaginase 2)
- LOC110615090 (probable isoaspartyl peptidase/L-asparaginase 2)
- LOC110616577 (isoaspartyl peptidase/L-asparaginase 1)

MapMan bin: Amino acid metabolism > aspartate group amino acid biosynthesis > asparagine > L-asparaginase
Identifier: 4.2.1.2
Parent bin: Amino acid metabolism > aspartate group amino acid biosynthesis > asparagine
